Redox homeostasis > enzymatic reactive oxygen scavenging > superoxide dismutase activities > copper chaperone (CCS)
Phyllostachys edulis, MapMan bin assignment (PLAZA 5.0)

Identifier: 10.2.1.4
Parent bin: Redox homeostasis > enzymatic reactive oxygen scavenging > superoxide dismutase activities

Genes assigned to this bin (1):
- PH02Gene01925
